Methylglyoxal degradation in Aliigemmobacter aestuarii

Class: Secondary metabolite metabolism. Proteins placed by automatic annotation (unreviewed entries).

Sub-pathway: (R)-lactate from methylglyoxal
Step 2 of 2: hydroxyacylglutathione hydrolase (EC 3.1.2.6). Genes: gloB (E7811_04375, A0A4S3MR26)
  an S-(2-hydroxyacyl)glutathione + H2O = a 2-hydroxy carboxylate + glutathione + H(+) [RHEA:21864]
